Organism: Tarenaya hassleriana
Source: PlantRegMap
Method: promoter motif matches that lie in conserved elements or pass the FunTFBS conservation filter

Targets with a functional binding site (FunTFBS) (9):
LOC104799491, LOC104802534, LOC104804689, LOC104808442, LOC104818138, LOC104820158, LOC104824543, LOC104825879, LOC104827391

Targets with a motif in a conserved element (50):
LOC104798449, LOC104798912, LOC104798994, LOC104799126, LOC104800158, LOC104800264, LOC104800713, LOC104800982, LOC104802614, LOC104802844, LOC104803312, LOC104803662, LOC104804018, LOC104804232, LOC104806307, LOC104806391, LOC104807489, LOC104809088, LOC104810143, LOC104810152, LOC104810268, LOC104810336, LOC104810488, LOC104811222, LOC104811927,
LOC104812329, LOC104812573, LOC104813985, LOC104815410, LOC104816961, LOC104817522, LOC104818059, LOC104818196, LOC104818810, LOC104819761, LOC104820196, LOC104822071, LOC104822430, LOC104822442, LOC104823219, LOC104824405, LOC104824541, LOC104824542, LOC104824737, LOC104826477, LOC104826882, LOC104826885, LOC104827206, LOC104827289, LOC104827397

Regulon: LOC104816962 targets
Product: protein ETHYLENE INSENSITIVE 3-like
